Pantoea.stewartii_3_model (LanCong07/maize): Murein Biosynthesis
Organism: Pantoea stewartii
11 reactions and 2 genes.
The model file names no subsystems; reactions are grouped by the subsystem or pathway that their identifiers have in BiGG, VMH, KEGG or MetaCyc, so a group may be only a fragment of its pathway.

- H2O + Two linked disacharide pentapeptide and tripeptide murein units (uncrosslinked, middle of chain) => D-Alanine + Two linked disacharide tetrapeptide and tripeptide murein units (uncrosslinked, middle of chain) in the periplasm. Murein D,D-carboxypeptidase (murein5p3p) (periplasm) (EC 3.4.16.4), encoded by bin2_SPAdes_re_assembly_contigs_fa_8.
- H2O + Two linked disacharide tetrapeptide and tripeptide murein units (uncrosslinked, middle of chain) => D-Alanine + Two linked disacharide tripeptide murein units (uncrosslinked, middle of chain) in the periplasm. Murein L,D-carboxypeptidase (murein4p3p) (periplasm) (EC 3.4.17.13), no gene assigned.
- 2 Undecaprenyl-diphospho-N-acetylmuramoyl-(N-acetylglucosamine)-L-ala-D-glu-meso-2,6-diaminopimeloyl-D-ala-D-ala [cytosol] => 2 H+ [cytosol] + Two linked disacharide pentapeptide murein units (uncrosslinked, middle of chain) [periplasm] + 2 Undecaprenyl diphosphate [cytosol]. Murein polymerizing transglycosylase, encoded by bin2_SPAdes_re_assembly_contigs_fa_27.
- Two linked disacharide pentapeptide murein units (uncrosslinked, middle of chain) => D-Alanine + Two disacharide linked murein units, pentapeptide crosslinked tetrapeptide (A2pm->D-ala) (middle of chain) in the periplasm. Murein crosslinking transpeptidase 1A:(A2pm->D-ala) (periplasm), encoded by bin2_SPAdes_re_assembly_contigs_fa_27.
- H2O + Two disacharide linked murein units, pentapeptide crosslinked tetrapeptide (A2pm->D-ala) (middle of chain) => D-Alanine + Two disacharide linked murein units, tetrapeptide corsslinked tetrapeptide (A2pm->D-ala) (middle of chain) in the periplasm. Murein D,D-carboxypeptidase (murein5px4p) (periplasm) (EC 3.4.16.4), encoded by bin2_SPAdes_re_assembly_contigs_fa_8.
- Two linked disacharide pentapeptide murein units (uncrosslinked, middle of chain) => D-Alanyl-D-alanine + Two disacharide linked murein units, pentapeptide corsslinked tripeptide (A2pm->A2pm) (middle of chain) in the periplasm. Murein crosslinking transpeptidase 1B:(A2pm->A2pm) (periplasm), encoded by bin2_SPAdes_re_assembly_contigs_fa_27.
- H2O + Two linked disacharide pentapeptide murein units (uncrosslinked, middle of chain) => D-Alanine + Two linked disacharide pentapeptide and tetrapeptide murein units (uncrosslinked, middle of chain) in the periplasm. Murein D,D-carboxypeptidase (murein5p5p) (periplasm) (EC 3.4.16.4), encoded by bin2_SPAdes_re_assembly_contigs_fa_8.
- H2O + Two linked disacharide pentapeptide and tetrapeptide murein units (uncrosslinked, middle of chain) => D-Alanine + Two linked disacharide tetrapeptide murein units (uncrosslinked, middle of chain) in the periplasm. Murein D,D-carboxypeptidase (murein5p4p) (periplasm) (EC 3.4.16.4), encoded by bin2_SPAdes_re_assembly_contigs_fa_8.
- Two linked disacharide pentapeptide murein units (uncrosslinked, middle of chain) [periplasm] + Undecaprenyl-diphospho-N-acetylmuramoyl-(N-acetylglucosamine)-L-ala-D-glu-meso-2,6-diaminopimeloyl-D-ala-D-ala [cytosol] => H+ [cytosol] + Three linked disacharide pentapeptide murein units (uncrosslinked, middle of chain) [periplasm] + Undecaprenyl diphosphate [cytosol]. Murein polymerizing transglycosylase 2 (three linked units), encoded by bin2_SPAdes_re_assembly_contigs_fa_27.
- Three linked disacharide pentapeptide murein units (uncrosslinked, middle of chain) => 2 D-Alanine + Three disacharide linked murein units (pentapeptide crosslinked tetrapeptide (A2pm->D-ala) tetrapeptide corsslinked tetrapeptide (A2pm->D-ala)) (middle of chain) in the periplasm. Murein crosslinking transpeptidase 1A:(A2pm->D-ala) (periplasm), encoded by bin2_SPAdes_re_assembly_contigs_fa_27.
- H2O + Three disacharide linked murein units (pentapeptide crosslinked tetrapeptide (A2pm->D-ala) tetrapeptide corsslinked tetrapeptide (A2pm->D-ala)) (middle of chain) => D-Alanine + Three disacharide linked murein units (tetrapeptide crosslinked tetrapeptide (A2pm->D-ala) & tetrapeptide corsslinked tetrapeptide (A2pm->D-ala)) (middle of chain) in the periplasm. Murein D,D-carboxypeptidase (murein5px4px4p) (periplasm) (EC 3.4.16.4), encoded by bin2_SPAdes_re_assembly_contigs_fa_8.

Genes: bin2_SPAdes_re_assembly_contigs_fa_27, bin2_SPAdes_re_assembly_contigs_fa_8